Chorismate biosynthesis

Organism: Vicia faba var. faba
Source: Plant Reactome R-VFA-1119430; GO: chorismate biosynthetic process (GO:0009423)

Inferred computationally, by protein orthology, from the curated rice pathway; names of forms and residue numbers follow that pathway's proteins.

Parent pathway: Amino acid biosynthesis

Steps in order:

Step 1: 2-dehydro-3-deoxyphosphoheptonate aldolase
D-erythrose-4-phosphate + H2O + PEP → 3-deoxy-D-arabino-heptulosonate-7-phosphate + Pi
Location: plastid stroma
Catalyst: 3-deoxy-7-phosphoheptulonate synthase, 3-deoxy-7-phosphoheptulonate synthase activity (EC 2.5.1.54)
Where:
  PEP = phosphonatoenolpyruvate
  3-deoxy-D-arabino-heptulosonate-7-phosphate = 7-phospho-2-dehydro-3-deoxy-D-arabino-heptonic acid
  3-deoxy-7-phosphoheptulonate synthase = any of Vfaba.Hedin2.R1.1g213960, Vfaba.Hedin2.R1.1g485880
Followed by: step 2

Step 2: 3-dehydroquinate synthase
3-deoxy-D-arabino-heptulosonate-7-phosphate → 3DHQ + Pi
Location: plastid stroma
Catalyst: Vfaba.Hedin2.R1.1g353520, 3-dehydroquinate synthase activity (EC 4.2.3.4)
Where:
  3DHQ = 3-dehydroquinate
Followed by: step 3

Step 3: 3-dehydroquinate dehydratase
3DHQ → 3-dehydro-shikimate + H2O
Location: plastid stroma
Catalyst: Vfaba.Hedin2.R1.6g109320, 3-dehydroquinate dehydratase activity (EC 4.2.1.10)
Where:
  3-dehydro-shikimate = 3-dehydroshikimic acid
Followed by: step 4

Step 4: Shikimate 5-dehydrogenase
3-dehydro-shikimate + NADPH → SKM + NADP+
Location: plastid stroma
Catalyst: Vfaba.Hedin2.R1.6g109320, shikimate 3-dehydrogenase (NADP+) activity (EC 1.1.1.25)
Where:
  SKM = shikimic acid
Followed by: step 5

Step 5: shikimate-kinase
SKM + ATP → SKMP + ADP
Location: plastid stroma
Catalyst: Shikimate kinase, shikimate kinase activity (EC 2.7.1.71)
Where:
  SKMP = 3-phosphoshikimic acid
  Shikimate kinase = any of Vfaba.Hedin2.R1.6g151360, Homologues of expressed protein//shikimate kinase (LOC_OS02G46220.1), Vfaba.Hedin2.R1.1g116280, Homologues of CS domain containing protein (LOC_OS10G42700.1)
  Homologues of expressed protein//shikimate kinase (LOC_OS02G46220.1) = any of Vfaba.Hedin2.R1.4g135320, Vfaba.Hedin2.R1.1g377400
  Homologues of CS domain containing protein (LOC_OS10G42700.1) = any of Vfaba.Hedin2.R1.1g337640, Vfaba.Hedin2.R1.1g337320
Followed by: step 6

Step 6: 3-phosphoshikimate 1-carboxyvinyltransferase
SKMP + PEP → 5-enolpyruvyl-shikimate-3-phosphate + Pi
Location: plastid stroma
Catalyst: Vfaba.Hedin2.R1.2g239640, 3-phosphoshikimate 1-carboxyvinyltransferase activity (EC 2.5.1.19)
Where:
  5-enolpyruvyl-shikimate-3-phosphate = 5-O-(1-carboxyvinyl)-3-phosphoshikimic acid
Followed by: step 7

Step 7: Chorismate synthase
5-enolpyruvyl-shikimate-3-phosphate + Pi → CRSM
Location: plastid stroma
Catalyst: Vfaba.Hedin2.R1.3g120840, chorismate synthase activity (EC 4.2.3.5)
Where:
  CRSM = chorismic acid

Genes (12): Vfaba.Hedin2.R1.1g116280, Vfaba.Hedin2.R1.1g213960, Vfaba.Hedin2.R1.1g337320, Vfaba.Hedin2.R1.1g337640, Vfaba.Hedin2.R1.1g353520, Vfaba.Hedin2.R1.1g377400, Vfaba.Hedin2.R1.1g485880, Vfaba.Hedin2.R1.2g239640, Vfaba.Hedin2.R1.3g120840, Vfaba.Hedin2.R1.4g135320, Vfaba.Hedin2.R1.6g109320, Vfaba.Hedin2.R1.6g151360